Glutamine biosynthesis in Haloarcula marismortui ATCC 43049

Genome GCF_000011085.1 (Euryarchaeota); 5 of 6 orthologous groups present.

- GdhA, Glutamate dehydrogenase (COG0334; EC 1.4.1.2;EC 1.4.1.4): RR_RS02975 (WP_004965653.1, 431 aa), RR_RS05735 (WP_004962147.1, 427 aa), RR_RS07425 (WP_007187810.1, 418 aa), RR_RS07930 (WP_011223295.1, 375 aa)
- GlnA, Glutamine synthetase (COG0174; EC 6.3.1.2): RR_RS16385 (WP_004960127.1, 451 aa)
- GltB1, Glutamate synthase domain 1 (COG0067; EC 1.4.1.13): RR_RS04775 (WP_011222862.1, 1515 aa)
- GltB2, Glutamate synthase domain 2 (COG0069; EC 1.4.1.13): RR_RS04775 (WP_011222862.1, 1515 aa)
- GltB3, Glutamate synthase domain 3 (COG0070; EC 1.4.1.13): RR_RS04775 (WP_011222862.1, 1515 aa)
Not found in this genome: GltD (COG0493)
